A KEGG organism pathway
Organism: Metapseudomonas lalkuanensis (Prokaryotes > Bacteria > other Gammaproteobacteria > Metapseudomonas)
Genes are placed on KEGG's reference pathway by orthology. The organism may not use every step.

[Reaction sequence 1]
(1) UDP => dUDP. dUDP + Thioredoxin disulfide + H2O <=> Thioredoxin + UDP (R02018, EC 1.17.4.1). Catalysed by ribonucleoside-diphosphate reductase alpha chain: FXN65_00420, FXN65_19695; ribonucleoside-diphosphate reductase beta chain: FXN65_19700.
(2) dUDP <=> dUTP. ATP + dUDP <=> ADP + dUTP (R02331, EC 2.7.4.6). Catalysed by nucleoside-diphosphate kinase: FXN65_05330.
(3) dUTP => dUMP. dUTP + H2O <=> dUMP + Diphosphate (R02100, EC 3.6.1.23). Catalysed by dUTP diphosphatase: FXN65_27160.
(4) dUMP => dTMP. dUMP + 5,10-Methylenetetrahydrofolate <=> Dihydrofolate + dTMP (R02101, EC 2.1.1.45). Catalysed by thymidylate synthase: FXN65_01150.
(5) dTMP => dTDP. ATP + dTMP <=> ADP + dTDP (R02094, EC 2.7.4.9). Catalysed by dTMP kinase: FXN65_18590.
(6) dTDP <=> dTTP. ATP + dTDP <=> ADP + dTTP (R02093, EC 2.7.4.6). Catalysed by nucleoside-diphosphate kinase: FXN65_05330.

[Reaction sequence 2]
(1) UMP <=> UDP. ATP + UMP <=> ADP + UDP (R00158, EC 2.7.4.22). Catalysed by uridylate kinase: pyrH (FXN65_21935).
(2) UDP <=> UTP. ATP + UDP <=> ADP + UTP (R00156, EC 2.7.4.6). Catalysed by nucleoside-diphosphate kinase: FXN65_05330.
(3) UTP => CTP. ATP + UTP + Ammonia <=> ADP + Orthophosphate + CTP (R00571, EC 6.3.4.2). Catalysed by CTP synthase: FXN65_21855. Alternatively: ATP + UTP + L-Glutamine + H2O <=> ADP + Orthophosphate + CTP + L-Glutamate (R00573, EC 6.3.4.2). Catalysed by CTP synthase: FXN65_21855.
(4) CTP <=> CDP. ATP + CDP <=> ADP + CTP (R00570, EC 2.7.4.6). Catalysed by nucleoside-diphosphate kinase: FXN65_05330.

[Reaction sequence 3]
(1) ADP => dADP. dADP + Thioredoxin disulfide + H2O <=> Thioredoxin + ADP (R02017, EC 1.17.4.1). Catalysed by ribonucleoside-diphosphate reductase alpha chain: FXN65_00420, FXN65_19695; ribonucleoside-diphosphate reductase beta chain: FXN65_19700.
(2) dADP => dATP. ATP + dADP <=> ADP + dATP (R01137, EC 2.7.4.6). Catalysed by nucleoside-diphosphate kinase: FXN65_05330.
(3) New starting compound: GDP => dGDP. dGDP + Thioredoxin disulfide + H2O <=> GDP + Thioredoxin (R02019, EC 1.17.4.1). Catalysed by ribonucleoside-diphosphate reductase alpha chain: FXN65_00420, FXN65_19695; ribonucleoside-diphosphate reductase beta chain: FXN65_19700.
(4) dGDP => dGTP. ATP + dGDP <=> ADP + dGTP (R01857, EC 2.7.4.6). Catalysed by nucleoside-diphosphate kinase: FXN65_05330.
(5) New starting compound: CDP => dCDP. dCDP + Thioredoxin disulfide + H2O <=> Thioredoxin + CDP (R02024, EC 1.17.4.1). Catalysed by ribonucleoside-diphosphate reductase alpha chain: FXN65_00420, FXN65_19695; ribonucleoside-diphosphate reductase beta chain: FXN65_19700.
(6) dCDP <=> dCTP. ATP + dCDP <=> ADP + dCTP (R02326, EC 2.7.4.6). Catalysed by nucleoside-diphosphate kinase: FXN65_05330.
(7) New starting compound: UDP => dUDP. Reaction R02018 (FXN65_00420, FXN65_19695, FXN65_19700), as in step 1 of reaction sequence 1.
(8) dUDP <=> dUTP. Reaction R02331 (FXN65_05330), as in step 2 of reaction sequence 1.

[Reaction sequence 4]
(1) L-Glutamine => Carbamoyl phosphate. 2 ATP + L-Glutamine + HCO3- + H2O <=> 2 ADP + Orthophosphate + L-Glutamate + Carbamoyl phosphate (R00575, EC 6.3.5.5). Catalysed by carbamoyl-phosphate synthase large subunit: carB (FXN65_23805); carbamoyl-phosphate synthase small subunit: carA (FXN65_23815).
(2) Carbamoyl phosphate => N-Carbamoyl-L-aspartate. Carbamoyl phosphate + L-Aspartate <=> Orthophosphate + N-Carbamoyl-L-aspartate (R01397, EC 2.1.3.2). Catalysed by aspartate carbamoyltransferase catalytic subunit: FXN65_01610.
(3) N-Carbamoyl-L-aspartate <=> (S)-Dihydroorotate. (S)-Dihydroorotate + H2O <=> N-Carbamoyl-L-aspartate (R01993, EC 3.5.2.3). Catalysed by dihydroorotase: FXN65_01605, pyrC (FXN65_20870).
(4) (S)-Dihydroorotate <=> Orotate. (S)-Dihydroorotate + Quinone <=> Orotate + Hydroquinone (R01868, EC 1.3.5.2). Catalysed by dihydroorotate dehydrogenase: FXN65_09595.
(5) Orotate + 5-Phospho-alpha-D-ribose 1-diphosphate <=> Orotidine 5'-phosphate. Orotidine 5'-phosphate + Diphosphate <=> Orotate + 5-Phospho-alpha-D-ribose 1-diphosphate (R01870, EC 2.4.2.10). Catalysed by orotate phosphoribosyltransferase: pyrE (FXN65_27185).
(6) Orotidine 5'-phosphate => UMP. Orotidine 5'-phosphate <=> UMP + CO2 (R00965, EC 4.1.1.23). Catalysed by orotidine-5'-phosphate decarboxylase: pyrF (FXN65_18405).

[Further reactions]
3-Ureidopropionate => beta-Alanine. 3-Ureidopropionate + H2O <=> beta-Alanine + CO2 + Ammonia (R00905, EC 3.5.1.6). Catalysed by beta-ureidopropionase / N-carbamoyl-L-amino-acid hydrolase: FXN65_14320.
(R)-3-Ureidoisobutyrate => (R)-3-Amino-2-methylpropanoate. (R)-3-Ureidoisobutyrate + H2O <=> (R)-3-Amino-2-methylpropanoate + CO2 + Ammonia (R04666, EC 3.5.1.6). Catalysed by beta-ureidopropionase / N-carbamoyl-L-amino-acid hydrolase: FXN65_14320.
Uracil => (Z)-3-Ureidoacrylate peracid. Uracil + Reduced FMN + Oxygen <=> (Z)-3-Ureidoacrylate peracid + FMN (R09936, EC 1.14.99.46). Catalysed by flavin reductase: FXN65_06725.
3-Oxopropanoate => 3-Hydroxypropanoate. 3-Hydroxypropanoate + NADP+ <=> 3-Oxopropanoate + NADPH + H+ (R09289, EC 1.1.1.-). Catalysed by 3-hydroxypropanoate dehydrogenase: FXN65_12585; 3-hydroxy acid dehydrogenase / malonic semialdehyde reductase: FXN65_25170.
Uracil => UMP. UMP + Diphosphate <=> Uracil + 5-Phospho-alpha-D-ribose 1-diphosphate (R00966, EC 2.4.2.9). Catalysed by uracil phosphoribosyltransferase: upp (FXN65_23185); pyrimidine operon attenuation protein / uracil phosphoribosyltransferase: pyrR (FXN65_01615), FXN65_14085.
UMP => Uridine. UMP + H2O <=> Uridine + Orthophosphate (R00963, EC 3.1.3.5). Catalysed by 5'-nucleotidase: FXN65_16585; 5'/3'-nucleotidase: FXN65_05770, surE (FXN65_21805).
UMP => Uracil. UMP + H2O <=> Uracil + D-Ribose 5-phosphate (R12955, EC 3.2.2.10). Catalysed by pyrimidine/purine-5'-nucleotide nucleosidase: FXN65_21195.
Uridine <=> Uracil. Uridine + Orthophosphate <=> Uracil + alpha-D-Ribose 1-phosphate (R01876, EC 2.4.2.2). Catalysed by purine/pyrimidine-nucleoside phosphorylase: FXN65_10015.
dUMP => dUDP. ATP + dUMP <=> ADP + dUDP (R02098, EC 2.7.4.9). Catalysed by dTMP kinase: FXN65_18590.
dUMP => Deoxyuridine. dUMP + H2O <=> Deoxyuridine + Orthophosphate (R02102, EC 3.1.3.5). Catalysed by 5'-nucleotidase: FXN65_16585; 5'/3'-nucleotidase: FXN65_05770, surE.
dTMP => Thymidine. dTMP + H2O <=> Thymidine + Orthophosphate (R01569, EC 3.1.3.5). Catalysed by 5'-nucleotidase: FXN65_16585; 5'/3'-nucleotidase: FXN65_05770, surE.
dTMP => Thymine. dTMP + H2O <=> Thymine + 2-Deoxy-D-ribose 1-phosphate (R12956, EC 3.2.2.10). Catalysed by pyrimidine/purine-5'-nucleotide nucleosidase: FXN65_21195.
Thymidine <=> Thymine + 2-Deoxy-D-ribose 1-phosphate. Thymidine + Orthophosphate <=> Thymine + 2-Deoxy-D-ribose 1-phosphate (R01570, EC 2.4.2.2). Catalysed by purine/pyrimidine-nucleoside phosphorylase: FXN65_10015.
dTTP => dTMP. dTTP + H2O <=> dTMP + Diphosphate (R11323, EC 3.6.1.9, 3.6.1.-). Catalysed by nucleoside triphosphate diphosphatase: mazG (FXN65_21600); nucleoside triphosphate pyrophosphatase: FXN65_04695.
UTP => UMP. UTP + H2O <=> UMP + Diphosphate (R00662, EC 3.6.1.9, 3.6.1.-). Catalysed by nucleoside triphosphate diphosphatase: mazG; nucleoside triphosphate pyrophosphatase: FXN65_04695; UTP pyrophosphatase: FXN65_01805.
UTP => dUTP. UTP + Formate <=> dUTP + CO2 + H2O (R11635, EC 1.1.98.6). Catalysed by ribonucleoside-triphosphate reductase (formate): FXN65_17235.
CTP => CMP. CTP + H2O <=> CMP + Diphosphate (R00515, EC 3.6.1.9, 3.6.1.-). Catalysed by nucleoside triphosphate diphosphatase: mazG; nucleoside triphosphate pyrophosphatase: FXN65_04695.
CMP => Cytosine. CMP + H2O <=> Cytosine + D-Ribose 5-phosphate (R00510, EC 3.2.2.10). Catalysed by pyrimidine/purine-5'-nucleotide nucleosidase: FXN65_21195.
Cytosine => Uracil. Cytosine + H2O <=> Uracil + Ammonia (R00974, EC 3.5.4.1). Catalysed by cytosine/creatinine deaminase: FXN65_22290.
Cytosine <=> Cytidine. Cytidine + Orthophosphate <=> Cytosine + alpha-D-Ribose 1-phosphate (R02296, EC 2.4.2.2). Catalysed by purine/pyrimidine-nucleoside phosphorylase: FXN65_10015.
CMP => Cytidine. CMP + H2O <=> Cytidine + Orthophosphate (R00511, EC 3.1.3.5). Catalysed by 5'-nucleotidase: FXN65_16585; 5'/3'-nucleotidase: FXN65_05770, surE.
CMP <=> CDP. ATP + CMP <=> ADP + CDP (R00512, EC 2.7.4.25). Catalysed by CMP/dCMP kinase: FXN65_08820.
dCMP => Deoxycytidine. dCMP + H2O <=> Deoxycytidine + Orthophosphate (R01664, EC 3.1.3.5). Catalysed by 5'-nucleotidase: FXN65_16585; 5'/3'-nucleotidase: FXN65_05770, surE.
dCMP <=> dCDP. ATP + dCMP <=> ADP + dCDP (R01665, EC 2.7.4.25). Catalysed by CMP/dCMP kinase: FXN65_08820.
2'-Deoxy-5-hydroxymethylcytidine-5'-diphosphate => 2'-Deoxy-5-hydroxymethylcytidine-5'-triphosphate. 2'-Deoxy-5-hydroxymethylcytidine-5'-diphosphate + ATP <=> 2'-Deoxy-5-hydroxymethylcytidine-5'-triphosphate + ADP (R00139, EC 2.7.4.6). Catalysed by nucleoside-diphosphate kinase: FXN65_05330.
dCTP => dUTP. dCTP + H2O <=> dUTP + Ammonia (R02325, EC 3.5.4.13). Catalysed by dCTP deaminase: FXN65_06990.
CTP => dCTP. CTP + Formate <=> dCTP + CO2 + H2O (R11636, EC 1.1.98.6). Catalysed by ribonucleoside-triphosphate reductase (formate): FXN65_17235.
5-Methylcytosine => Thymine. 5-Methylcytosine + H2O <=> Thymine + Ammonia (R01411, EC 3.5.4.1). Catalysed by cytosine/creatinine deaminase: FXN65_22290.
3'-UMP => Uridine. 3'-UMP + H2O <=> Uridine + Orthophosphate (R01877, EC 3.1.3.6). Catalysed by 5'/3'-nucleotidase: FXN65_05770, surE.
3'-CMP => Cytidine. 3'-CMP + H2O <=> Cytidine + Orthophosphate (R02370, EC 3.1.3.6). Catalysed by 5'/3'-nucleotidase: FXN65_05770, surE.

[Compounds on the reference map, across all species]
UDP; DNA; RNA; CMP; CTP; L-Glutamine; UTP; Urea; beta-Alanine; UMP; Uracil; CDP; 5-Phospho-alpha-D-ribose 1-diphosphate; Carbamoyl phosphate; Thymine; Thymidine; 3-Oxopropanoate; dCMP; Orotate; Uridine; (S)-Dihydroorotate; dTDP; dTMP; dUMP; Cytosine; Malonate; 5,6-Dihydrouracil; N-Carbamoyl-L-aspartate; dCTP; dTTP; dUTP; Cytidine; Deoxyuridine; 2-Deoxy-D-ribose 1-phosphate; dCDP; Barbiturate; Deoxycytidine; 3',5'-Cyclic CMP; 3-Hydroxypropanoate; Orotidine 5'-phosphate; Pseudouridine 5'-phosphate; (R)-3-Amino-2-methylpropanoate; dUDP; 3'-UMP; Carbamate; Pseudouridine; Methylmalonate; 2',3'-Cyclic CMP; 2',3'-Cyclic UMP; 5-Methylcytosine; 3-Ureidopropionate; 5-Hydroxymethyldeoxycytidylate; 5-Methylbarbiturate; 3'-CMP; P1,P4-Bis(5'-uridyl) tetraphosphate; 2'-Deoxy-5-hydroxymethylcytidine-5'-diphosphate; 2'-Deoxy-5-hydroxymethylcytidine-5'-triphosphate; 3-Oxo-3-ureidopropanoate; (Z)-3-Ureidoacrylate peracid; (Z)-3-Peroxyaminoacrylate; Aminoacrylate; Ureidoacrylate; 3-Oxo-3-ureidoisobutyrate; (R)-5,6-Dihydrothymine; (R)-3-Ureidoisobutyrate; 3',5'-Cyclic UMP

Name of this pathway: Pyrimidine metabolism - Metapseudomonas lalkuanensis
KEGG pathway plal00240
Class: Metabolism > Nucleotide metabolism

[Modules complete in this genome]
Pyrimidine ribonucleotide biosynthesis, UMP => UDP/UTP,CDP/CTP (M00052)
Deoxyribonucleotide biosynthesis, ADP/GDP/CDP/UDP => dATP/dGTP/dCTP/dUTP (M00053)
Pyrimidine deoxyribonucleotide biosynthesis, UDP => dTTP (M00938)

[Related pathways]
Pentose phosphate pathway; Arginine biosynthesis; Alanine, aspartate and glutamate metabolism; Valine, leucine and isoleucine degradation; beta-Alanine metabolism
